Organism: Rousettus aegyptiacus. Proteins placed by automatic annotation (unreviewed entries).

Sub-pathway: FMN from riboflavin (ATP route)
Step 1 of 1: riboflavin kinase (EC 2.7.1.26). Genes: HJG63_016602 (A0A7J8IR19)
  riboflavin + ATP = FMN + ADP + H(+) [RHEA:14357]

Pathway: FMN biosynthesis (cofactor biosynthesis) in Rousettus aegyptiacus.
